GMP biosynthesis via salvage pathway in Affinirhizobium straminoryzae

Class: Purine metabolism. Proteins placed by automatic annotation (unreviewed entries).

Sub-pathway: GMP from guanine
Step 1 of 1: hypoxanthine phosphoribosyltransferase (EC 2.4.2.8); xanthine phosphoribosyltransferase (EC 2.4.2.22). Genes: gpt (FNA46_12930, A0A549T9A4)
  IMP + diphosphate = hypoxanthine + 5-phospho-alpha-D-ribose 1-diphosphate [RHEA:17973]
  GMP + diphosphate = guanine + 5-phospho-alpha-D-ribose 1-diphosphate [RHEA:25424]
  XMP + diphosphate = xanthine + 5-phospho-alpha-D-ribose 1-diphosphate [RHEA:10800]
